FoxO signaling pathway - Garra rufa (doctor fish)
KEGG pathway grf04068
Organism: Garra rufa (doctor fish) (Eukaryotes > Animals > Fishes > Cypriniformes)
Derived from the reference map by orthology, which does not show that the pathway is active here.
Class: Environmental Information Processing > Signal transduction

Interactions and regulation (reference wiring, genes placed by orthology)
  Key: -> activation, -| inhibition, => induced expression, =| repressed expression, --- binding, -+- dissociation, ..> indirect effect, -/- lost interaction, ... state change.
  tgfb1a group (tgfb1a, tgfb1b, tgfb5, tgfb2, tgfb3) -> tgfbr1b/tgfbr2l/tgfbr2b
  ADP -> stk11
  stk11 -> prkaa1 group (prkaa1, prkab1b, prkab2, prkag2a, prkag3b, prkag1); foxo1a group (foxo1a, foxo1b, foxo3b, foxo3a, foxo4, foxo6a) (phosphorylation)
  prkaa1 group -> foxo1a group (phosphorylation)
  AMP -> stk11
  mapk9 group (mapk9, mapk10, mapk8b, mapk8a) -> foxo1a group (phosphorylation)
  nlk2/nlk1 -| foxo1a group (phosphorylation)
  igf1 -> igf1rb
  igf1rb -> irs1 group (irs1, irs4a, irs4b, irs2a, irs2b)
  irs1 group -> pik3cb group (pik3cb, pik3cd, pik3ca, pik3r1, pik3r2, 141290799 [PIK3CA_B_D], 141346320 [PIK3R1_2_3])
  pik3cb group -> Phosphatidylinositol-3,4,5-trisphosphate
  Phosphatidylinositol-3,4,5-trisphosphate -> pdpk1b/pdpk1a/141300815 [PDPK1]
  pdpk1b/pdpk1a/141300815 [PDPK1] -> chuk/ikbkb; akt1 group (akt1, akt2l, akt3a, akt3b, akt2, 141348658 [AKT]); sgk2a/sgk3/141289479 [SGK1] (phosphorylation)
  sgk2a/sgk3/141289479 [SGK1] -| foxo1a group (phosphorylation)
  akt1 group -> chuk/ikbkb (phosphorylation)
  akt1 group -| foxo1a group (phosphorylation)
  chuk/ikbkb -| foxo1a group (phosphorylation)
  chuk/ikbkb -| ptena/ptenb
  ptena/ptenb -| Phosphatidylinositol-3,4,5-trisphosphate (dephosphorylation)
  insra -> irs1 group
  setd7 -| foxo1a group (methylation)
  L-Glutamate -> grm1b/grm1a
  grm1b/grm1a --- homer3b/141292625 [HOMER]; agap2
  homer3b/141292625 [HOMER] -> pik3cb group (indirect effect)
  agap2 -> pik3cb group (indirect effect)
  il6 -> stat3 (indirect effect)
  stat3 -> foxo1a group
  il10 -> stat3 (indirect effect)
  141297350 [CSNK1E]/141297598 [CSNK1E] -> foxo1a group (phosphorylation)
  mapk13 group (mapk13, mapk14a, mapk14b, mapk11, mapk12a, 141291428 [P38], 141333521 [P38], 141333532 [P38], 141333537 [P38]) -> foxo1a group (phosphorylation)
  cdk2 -| foxo1a group (phosphorylation)
  prmt1 -> foxo1a group (methylation)
  usp7 -| foxo1a group
  foxo1a group => ccnb1 group (ccnb1, ccnb2, ccnb3, 141345240 [CCNB1]); ccnd1/ccnd2b; ccng2; cdkn2d; cdkn1d; cdkn1bb/cdkn1ba/141301990 [CDKN1B]; rbl2; plk1 group (plk1, plk2b, plk2a, plk4); gadd45ga group (gadd45ga, gadd45ba, gadd45aa, gadd45bb, gadd45ab); bcl2l11; tnfsf10; bcl6ab/bcl6aa; bnip4/bnip3/141335592 [BNIP3]; atg12; gabarapl2 group (gabarapl2, gabarapb, gabarapa, 141342825 [GABARAP]); cat/141301159 [katE]; atm; pck2/pck1; g6pc3 group (g6pc3, g6pc1a.2, g6pc1a.1, g6pc1b, 141298242 [G6PC]); il7r; klf2b; s1pr1/s1pr4/141338522 [S1PR1]; rag1/rag2; fbxo25/fbxo32; 141325300 [DEPP1]
  egf -> egfra/141300780 [EGFR]
  egfra/141300780 [EGFR] -> grb2a
  grb2a -> sos1/sos2
  sos1/sos2 -> hrasb/nras/141301079 [HRAS]
  hrasb/nras/141301079 [HRAS] -> braf group (braf, raf1a, raf1b, araf)
  braf group -> map2k2a group (map2k2a, map2k2b, 141292171 [MAP2K2], 141343782 [MAP2K2]) (phosphorylation)
  map2k2a group -> mapk1/mapk3 (phosphorylation)
  mapk1/mapk3 -| foxo1a group (phosphorylation)

Genes
  pik3cb (141284622): phosphatidylinositol-4,5-bisphosphate 3-kinase catalytic subunit alpha/beta/delta [K00922; EC 2.7.1.153]
  141290799: phosphatidylinositol-4,5-bisphosphate 3-kinase catalytic subunit alpha/beta/delta [K00922; EC 2.7.1.153]
  pik3cd (141290895): phosphatidylinositol-4,5-bisphosphate 3-kinase catalytic subunit alpha/beta/delta [K00922; EC 2.7.1.153]
  pik3ca (141293385): phosphatidylinositol-4,5-bisphosphate 3-kinase catalytic subunit alpha/beta/delta [K00922; EC 2.7.1.153]
  g6pc3 (141297901): glucose-6-phosphatase [K01084; EC 3.1.3.9]
  141298242: glucose-6-phosphatase [K01084; EC 3.1.3.9]
  g6pc1a.2 (141298373): glucose-6-phosphatase [K01084; EC 3.1.3.9]
  g6pc1a.1 (141298374): glucose-6-phosphatase [K01084; EC 3.1.3.9]
  g6pc1b (141330641): glucose-6-phosphatase [K01084; EC 3.1.3.9]
  ptena (141295740): phosphatidylinositol-3,4,5-trisphosphate 3-phosphatase and dual-specificity protein phosphatase PTEN [K01110; EC 3.1.3.16, 3.1.3.48, 3.1.3.67]
  ptenb (141297633): phosphatidylinositol-3,4,5-trisphosphate 3-phosphatase and dual-specificity protein phosphatase PTEN [K01110; EC 3.1.3.16, 3.1.3.48, 3.1.3.67]
  pck2 (141300436): phosphoenolpyruvate carboxykinase (GTP) [K01596; EC 4.1.1.32]
  pck1 (141346432): phosphoenolpyruvate carboxykinase (GTP) [K01596; EC 4.1.1.32]
  cdk2 (141293501): cyclin-dependent kinase 2 [K02206; EC 2.7.11.22]
  pik3r1 (141334464): phosphoinositide-3-kinase regulatory subunit alpha/beta/delta [K02649]
  pik3r2 (141343974): phosphoinositide-3-kinase regulatory subunit alpha/beta/delta [K02649]
  141346320: phosphoinositide-3-kinase regulatory subunit alpha/beta/delta [K02649]
  141301079: GTPase HRas-like [K02833]
  hrasb (141331067): (RefSeq) HRas proto-oncogene, GTPase b [K02833]
  sos1 (141293264): son of sevenless [K03099]
  sos2 (141325204): son of sevenless [K03099]
  141301159: catalase [K03781; EC 1.11.1.6]
  cat (141301197): catalase [K03781; EC 1.11.1.6]
  skp2 (141292586): F-box and leucine-rich repeat protein 1 (S-phase kinase-associated protein 2) [K03875]
  141338522: sphingosine 1-phosphate receptor 1 [K04288]
  s1pr1 (141338612): sphingosine 1-phosphate receptor 1 [K04288]
  s1pr4 (141339210): sphingosine 1-phosphate receptor 4 [K04293]
  egf (141288519): epidermal growth factor [K04357]
  141300780: melanoma receptor tyrosine-protein kinase-like [K04361; EC 2.7.10.1]
  egfra (141344900): (RefSeq) epidermal growth factor receptor [K04361; EC 2.7.10.1]
  grb2a (141346672): growth factor receptor-bound protein 2 [K04364]
  braf (141333630): B-Raf proto-oncogene serine/threonine-protein kinase [K04365; EC 2.7.11.1]
  raf1a (141290781): RAF proto-oncogene serine/threonine-protein kinase [K04366; EC 2.7.11.1]
  raf1b (141293299): RAF proto-oncogene serine/threonine-protein kinase [K04366; EC 2.7.11.1]
  141292171: mitogen-activated protein kinase kinase 2 [K04369; EC 2.7.12.2]
  map2k2a (141338627): mitogen-activated protein kinase kinase 2 [K04369; EC 2.7.12.2]
  map2k2b (141343683): mitogen-activated protein kinase kinase 2 [K04369; EC 2.7.12.2]
  141343782: mitogen-activated protein kinase kinase 2 [K04369; EC 2.7.12.2]
  mapk1 (141335260): (RefSeq) mitogen-activated protein kinase 1 [K04371; EC 2.7.11.24]
  mapk3 (141335797): (RefSeq) mitogen-activated protein kinase 3 [K04371; EC 2.7.11.24]
  tgfbr2l (141340158): TGF-beta receptor type-2 [K04388; EC 2.7.11.30]
  tgfbr2b (141342378): TGF-beta receptor type-2 [K04388; EC 2.7.11.30]
  gadd45ga (141287055): growth arrest and DNA-damage-inducible protein [K04402]
  gadd45ba (141293732): growth arrest and DNA-damage-inducible protein [K04402]
  gadd45aa (141344161): growth arrest and DNA-damage-inducible protein [K04402]
  gadd45bb (141344263): growth arrest and DNA-damage-inducible protein [K04402]
  gadd45ab (141346904): growth arrest and DNA-damage-inducible protein [K04402]
  mapk9 (141292481): mitogen-activated protein kinase 8/9/10 (c-Jun N-terminal kinase) [K04440; EC 2.7.11.24]
  mapk10 (141292786): mitogen-activated protein kinase 8/9/10 (c-Jun N-terminal kinase) [K04440; EC 2.7.11.24]
  mapk8b (141298240): mitogen-activated protein kinase 8/9/10 (c-Jun N-terminal kinase) [K04440; EC 2.7.11.24]
  mapk8a (141325294): mitogen-activated protein kinase 8/9/10 (c-Jun N-terminal kinase) [K04440; EC 2.7.11.24]
  mapk13 (141286490): p38 MAP kinase [K04441; EC 2.7.11.24]
  mapk14a (141287479): p38 MAP kinase [K04441; EC 2.7.11.24]
  141291428: p38 MAP kinase [K04441; EC 2.7.11.24]
  mapk14b (141293400): p38 MAP kinase [K04441; EC 2.7.11.24]
  mapk11 (141333520): p38 MAP kinase [K04441; EC 2.7.11.24]
  141333521: p38 MAP kinase [K04441; EC 2.7.11.24]
  141333532: p38 MAP kinase [K04441; EC 2.7.11.24]
  141333537: p38 MAP kinase [K04441; EC 2.7.11.24]
  mapk12a (141345194): p38 MAP kinase [K04441; EC 2.7.11.24]
  akt1 (141295325): RAC serine/threonine-protein kinase [K04456; EC 2.7.11.1]
  akt2l (141298714): RAC serine/threonine-protein kinase [K04456; EC 2.7.11.1]
  akt3a (141325418): RAC serine/threonine-protein kinase [K04456; EC 2.7.11.1]
  akt3b (141337122): RAC serine/threonine-protein kinase [K04456; EC 2.7.11.1]
  akt2 (141345201): RAC serine/threonine-protein kinase [K04456; EC 2.7.11.1]
  141348658: RAC serine/threonine-protein kinase [K04456; EC 2.7.11.1]
  chuk (141326296): inhibitor of nuclear factor kappa-B kinase subunit alpha [K04467; EC 2.7.11.10]
  nlk2 (141284682): nemo like kinase [K04468; EC 2.7.11.24]
  nlk1 (141322545): nemo like kinase [K04468; EC 2.7.11.24]
  ep300a (141297310): E1A/CREB-binding protein [K04498; EC 2.3.1.48]
  ep300b (141317484): E1A/CREB-binding protein [K04498; EC 2.3.1.48]
  141332154: E1A/CREB-binding protein [K04498; EC 2.3.1.48]
  crebbpa (141339215): E1A/CREB-binding protein [K04498; EC 2.3.1.48]
  smad10a (141289289): mothers against decapentaplegic homolog 4 [K04501]
  smad4a (141298848): mothers against decapentaplegic homolog 4 [K04501]
  smad10b (141342351): mothers against decapentaplegic homolog 4 [K04501]
  ccnd1 (141331813): G1/S-specific cyclin-D1 [K04503]
  insra (141344906): insulin receptor [K04527; EC 2.7.10.1]
  grm1b (141295907): metabotropic glutamate receptor 1 [K04603]
  grm1a (141348837): metabotropic glutamate receptor 1 [K04603]
  tgfbr1b (141300051): TGF-beta receptor type-1 [K04674; EC 2.7.11.30]
  stat3 (141335921): signal transducer and activator of transcription 3 [K04692]
  tnfsf10 (141300478): (RefSeq) tumor necrosis factor ligand superfamily member 10 [K04721]
  atm (141284392): serine-protein kinase ATM [K04728; EC 2.7.11.1]
  il7r (141293049): interleukin 7 receptor [K05072]
  igf1rb (141331378): insulin-like growth factor 1 receptor [K05087; EC 2.7.10.1]
  il6 (141317092): interleukin 6 [K05405]
  il10 (141293775): interleukin 10 [K05443]
  igf1 (141333701): insulin-like growth factor 1 [K05459]
  ccnb1 (141334335): G2/mitotic-specific cyclin-B1 [K05868]
  141345240: G2/mitotic-specific cyclin-B1 [K05868]
  141300815: 3-phosphoinositide dependent protein kinase-1 [K06276; EC 2.7.11.1]
  pdpk1b (141300816): 3-phosphoinositide dependent protein kinase-1 [K06276; EC 2.7.11.1]
  pdpk1a (141333539): 3-phosphoinositide dependent protein kinase-1 [K06276; EC 2.7.11.1]
  cdkn2d (141346850): cyclin-dependent kinase inhibitor 2D [K06623]
  cdkn1bb (141301809): cyclin-dependent kinase inhibitor 1B [K06624]
  141301990: cyclin-dependent kinase inhibitor 1B [K06624]
  cdkn1ba (141333717): cyclin-dependent kinase inhibitor 1B [K06624]
  cdkn1d (141333273): cyclin-dependent kinase inhibitor 1A [K06625]
  plk1 (141337191): polo-like kinase 1 [K06631; EC 2.7.11.21]
  141316505: E3 ubiquitin-protein ligase Mdm2 [K06643; EC 2.3.2.27]
  mdm2 (141333364): E3 ubiquitin-protein ligase Mdm2 [K06643; EC 2.3.2.27]
  irs4a (141293043): insulin receptor substrate 2 [K07187]
  irs4b (141331097): insulin receptor substrate 2 [K07187]
  irs2a (141337354): insulin receptor substrate 2 [K07187]
  irs2b (141340489): insulin receptor substrate 2 [K07187]
  141330965: MFS transporter, SP family, solute carrier family 2 (facilitated glucose transporter), member 4 [K07191]
  prkaa1 (141335019): 5'-AMP-activated protein kinase, catalytic alpha subunit [K07198; EC 2.7.11.31]
  prkab1b (141286845): 5'-AMP-activated protein kinase, regulatory beta subunit [K07199]
  prkab2 (141344980): 5'-AMP-activated protein kinase, regulatory beta subunit [K07199]
  prkag2a (141300115): 5'-AMP-activated protein kinase, regulatory gamma subunit [K07200]
  prkag3b (141340672): 5'-AMP-activated protein kinase, regulatory gamma subunit [K07200]
  prkag1 (141346360): 5'-AMP-activated protein kinase, regulatory gamma subunit [K07200]
  foxo1a (141284568): forkhead box protein O1 [K07201]
  foxo1b (141299498): forkhead box protein O1 [K07201]
  ikbkb (141286759): inhibitor of nuclear factor kappa-B kinase subunit beta [K07209; EC 2.7.11.10]
  stk11 (141344243): serine/threonine-protein kinase 11 [K07298; EC 2.7.11.1]
  nras (141286599): (RefSeq) GTPase NRas [K07828]
  atg12 (141343354): ubiquitin-like protein ATG12 [K08336]
  gabarapl2 (141302121): GABA(A) receptor-associated protein [K08341]
  gabarapb (141331793): GABA(A) receptor-associated protein [K08341]
  gabarapa (141334636): GABA(A) receptor-associated protein [K08341]
  141342825: GABA(A) receptor-associated protein [K08341]
  araf (141334763): A-Raf proto-oncogene serine/threonine-protein kinase [K08845; EC 2.7.11.1]
  plk2b (141287046): polo-like kinase 2 [K08861; EC 2.7.11.21]
  plk2a (141299117): polo-like kinase 2 [K08861; EC 2.7.11.21]
  plk4 (141295976): polo-like kinase 4 [K08863; EC 2.7.11.21]
  141297350: casein kinase I-like [K08960; EC 2.7.11.1]
  141297598: casein kinase I-like [K08960; EC 2.7.11.1]
  foxg1b (141294120): forkhead box protein G [K09385]
  foxg1a (141296056): forkhead box protein G [K09385]
  foxg1d (141326516): forkhead box protein G [K09385]
  141345104: forkhead box protein G [K09385]
  foxg1c (141346189): forkhead box protein G [K09385]
  foxo3b (141283150): forkhead box protein O3 [K09408]
  foxo3a (141295671): forkhead box protein O3 [K09408]
  ccng2 (141292720): cyclin G2 [K10146]
  ccnd2b (141333538): G1/S-specific cyclin-D2 [K10151]
  fbxo25 (141290880): F-box protein 25/32 [K10305]
  fbxo32 (141342658): F-box protein 25/32 [K10305]
  rag1 (141301896): V(D)J recombination-activating protein 1 [K10628; EC 2.3.2.27]
  rag2 (141301954): recombination-activating protein 2 [K10988]
  setd7 (141287967): [histone H3]-lysine4 N-methyltransferase [K11431; EC 2.1.1.364]
  prmt1 (141337440): type I protein arginine methyltransferase [K11434; EC 2.1.1.319]
  usp7 (141335623): ubiquitin carboxyl-terminal hydrolase 7 [K11838; EC 3.4.19.12]
  foxo4 (141288435): forkhead box protein O4 [K12358]
  141289479: serine/threonine-protein kinase Sgk1 [K13302; EC 2.7.11.1]
  sgk2a (141291240): serum/glucocorticoid-regulated kinase 2 [K13303; EC 2.7.11.1]
  sgk3 (141300108): serum/glucocorticoid-regulated kinase 3 [K13304; EC 2.7.11.1]
  tgfb1a (141284728): transforming growth factor beta-1 [K13375]
  tgfb1b (141292189): transforming growth factor beta-1 [K13375]
  tgfb5 (141288595): transforming growth factor beta-2 [K13376]
  tgfb2 (141342338): transforming growth factor beta-2 [K13376]
  tgfb3 (141296353): transforming growth factor beta-3 [K13377]
  141292625: homer [K15010]
  homer3b (141293745): homer [K15010]
  bnip4 (141296194): BCL2/adenovirus E1B 19 kDa protein-interacting protein 3 [K15464]
  bnip3 (141297814): BCL2/adenovirus E1B 19 kDa protein-interacting protein 3 [K15464]
  141335592: BCL2/adenovirus E1B 19 kDa protein-interacting protein 3 [K15464]
  bcl6ab (141344202): B-cell lymphoma 6 protein [K15618]
  bcl6aa (141346541): B-cell lymphoma 6 protein [K15618]
  irs1 (141285068): insulin receptor substrate 1 [K16172]
  rbl2 (141302155): retinoblastoma-like protein 2 [K16332]
  bcl2l11 (141326122): Bcl-2-like protein 11 [K16341]
  klf2b (141344352): Krueppel-like factor 2b [K17845]
  foxo6a (141342855): forkhead box protein O6 [K17847]
  agap2 (141291040): Arf-GAP with GTPase, ANK repeat and PH domain-containing protein 2 [K17848]
  ccnb2 (141332031): G2/mitotic-specific cyclin-B2 [K21770]
  ccnb3 (141332335): G2/mitotic-specific cyclin-B3 [K21771]
  141325300: protein DEPP1 [K27679]
